Organism: Halobaculum gomorrense. Proteins placed by automatic annotation (unreviewed entries).

Sub-pathway: L-isoleucine from 2-oxobutanoate
Step 1 of 4: acetolactate synthase (EC 2.2.1.6). Genes: SAMN05443636_2815 (A0A1M5TRR5)
  2 pyruvate + H(+) = (2S)-2-acetolactate + CO2 [RHEA:25249]
Step 2 of 4: ketol-acid reductoisomerase (NADP(+)) (EC 1.1.1.86); ketol-acid reductoisomerase [NAD(P)(+)] (EC 1.1.1.383); ketol-acid reductoisomerase (NAD(+)) (EC 1.1.1.382). Genes: ilvC (SAMN05443636_2813, A0A1M5TRB5)
  (2R)-2,3-dihydroxy-3-methylbutanoate + NADP(+) = (2S)-2-acetolactate + NADPH + H(+) [RHEA:22068]
  (2R,3R)-2,3-dihydroxy-3-methylpentanoate + NADP(+) = (S)-2-ethyl-2-hydroxy-3-oxobutanoate + NADPH + H(+) [RHEA:13493]
  (2R)-2,3-dihydroxy-3-methylbutanoate + NAD(+) = (2S)-2-acetolactate + NADH + H(+) [RHEA:30627]
Step 3 of 4: dihydroxy-acid dehydratase (EC 4.2.1.9). Genes: ilvD (SAMN05443636_1026, A0A1M5MJ65)
  (2R)-2,3-dihydroxy-3-methylbutanoate = 3-methyl-2-oxobutanoate + H2O [RHEA:24809]
  (2R,3R)-2,3-dihydroxy-3-methylpentanoate = (S)-3-methyl-2-oxopentanoate + H2O [RHEA:27694]
Step 4 of 4: branched-chain-amino-acid transaminase (EC 2.6.1.42). Genes: ilvE (SAMN05443636_0486, A0A1M5KFA5)
  L-leucine + 2-oxoglutarate = 4-methyl-2-oxopentanoate + L-glutamate [RHEA:18321]
  L-isoleucine + 2-oxoglutarate = (S)-3-methyl-2-oxopentanoate + L-glutamate [RHEA:24801]
  L-valine + 2-oxoglutarate = 3-methyl-2-oxobutanoate + L-glutamate [RHEA:24813]

Not placed at a step:
Other members. Genes: SAMN05443636_0241 (A0A1M5JTE5), SAMN05443636_2814 (A0A1M5TRF4)

Pathway: L-isoleucine biosynthesis (amino-acid biosynthesis) in Halobaculum gomorrense.
